DNA damage response > base excision repair (BER) > lesion recognition and removal > repair DNA glycosylase *(MBD4L)
Solanum tuberosum, MapMan bin assignment (Mercator4 v7, UniTato)

Identifier: 13.6.1.7
Parent bin: DNA damage response > base excision repair (BER) > lesion recognition and removal

Genes assigned to this bin (1):
- Soltu.DM.02G001310
